Purine biosynthesis in cyanobacterium endosymbiont of Epithemia turgida

Genome GCF_000829235.1 (Cyanobacteriota); 16 of 20 orthologous groups present.

- PurF, Glutamine phosphoribosylpyrophosphate amidotransferase (COG0034; EC 2.4.2.14): ETSB_RS08550 (WP_044107451.1, 497 aa)
  5-phospho-beta-D-ribosylamine + L-glutamate + diphosphate = 5-phospho-alpha-D-ribose 1-diphosphate + L-glutamine + H2O
- PurD, Phosphoribosylamine-glycine ligase (COG0151; EC 6.3.4.13): ETSB_RS05390 (WP_044106769.1, 423 aa)
  5-phospho-beta-D-ribosylamine + glycine + ATP = N(1)-(5-phospho-beta-D-ribosyl)glycinamide + ADP + phosphate + H(+)
- PurN, Folate-dependent phosphoribosylglycinamide formyltransferase (COG0299; EC 2.1.2.2): ETSB_RS02920 (WP_044106174.1, 217 aa)
  N(1)-(5-phospho-beta-D-ribosyl)glycinamide + (6R)-10-formyltetrahydrofolate = N(2)-formyl-N(1)-(5-phospho-beta-D-ribosyl)glycinamide + (6S)-5,6,7,8-tetrahydrofolate + H(+)
- PurL1, Phosphoribosylformylglycinamidine (FGAM) synthase, synthetase domain (COG0046; EC 6.3.5.3): ETSB_RS08555 (WP_044107453.1, 768 aa)
  N(2)-formyl-N(1)-(5-phospho-beta-D-ribosyl)glycinamide + L-glutamine + ATP + H2O = 2-formamido-N(1)-(5-O-phospho-beta-D-ribosyl)acetamidine + L-glutamate + ADP + phosphate + H(+)
- PurL2, Phosphoribosylformylglycinamidine (FGAM) synthase, glutamine amidotransferase domain (COG0047; EC 6.3.5.3): ETSB_RS02170 (WP_044106005.1, 233 aa)
  N(2)-formyl-N(1)-(5-phospho-beta-D-ribosyl)glycinamide + L-glutamine + ATP + H2O = 2-formamido-N(1)-(5-O-phospho-beta-D-ribosyl)acetamidine + L-glutamate + ADP + phosphate + H(+)
- PurS, Phosphoribosylformylglycinamidine (FGAM) synthase, PurS subunit (COG1828; EC 6.3.5.3): ETSB_RS02175 (WP_044106006.1, 93 aa)
  N(2)-formyl-N(1)-(5-phospho-beta-D-ribosyl)glycinamide + L-glutamine + ATP + H2O = 2-formamido-N(1)-(5-O-phospho-beta-D-ribosyl)acetamidine + L-glutamate + ADP + phosphate + H(+)
- PurM, Phosphoribosylaminoimidazole (AIR) synthetase (COG0150; EC 6.3.3.1): ETSB_RS04755 (WP_044106614.1, 341 aa)
  2-formamido-N(1)-(5-O-phospho-beta-D-ribosyl)acetamidine + ATP = 5-amino-1-(5-phospho-beta-D-ribosyl)imidazole + ADP + phosphate + H(+)
- PurK, Phosphoribosylaminoimidazole carboxylase (NCAIR synthetase) (COG0026; EC 6.3.4.18): ETSB_RS04995 (WP_044107631.1, 382 aa)
  5-amino-1-(5-phospho-beta-D-ribosyl)imidazole + hydrogencarbonate + ATP = 5-carboxyamino-1-(5-phospho-D-ribosyl)imidazole + ADP + phosphate + 2 H(+)
- PurE, Phosphoribosylcarboxyaminoimidazole (NCAIR) mutase (COG0041; EC 5.4.99.18): ETSB_RS04395 (WP_044106535.1, 177 aa)
  5-carboxyamino-1-(5-phospho-D-ribosyl)imidazole + H(+) = 5-amino-1-(5-phospho-D-ribosyl)imidazole-4-carboxylate
- PurC, Phosphoribosylaminoimidazole-succinocarboxamide (SAICAR) synthase (COG0152; EC 6.3.2.6): ETSB_RS05710 (WP_044106844.1, 241 aa)
  5-amino-1-(5-phospho-D-ribosyl)imidazole-4-carboxylate + L-aspartate + ATP = (2S)-2-[5-amino-1-(5-phospho-beta-D-ribosyl)imidazole-4-carboxamido]succinate + ADP + phosphate + 2 H(+)
- PurB, Adenylosuccinate lyase (COG0015; EC 4.3.2.2): ETSB_RS08200 (WP_044107369.1, 431 aa)
  (1) N(6)-(1,2-dicarboxyethyl)-AMP = fumarate + AMP. (2) (2S)-2-[5-amino-1-(5-phospho-beta-D-ribosyl)imidazole-4-carboxamido]succinate = 5-amino-1-(5-phospho-beta-D-ribosyl)imidazole-4-carboxamide + fumarate
- PurH, Phosphoribosylaminoimidazolecarboxamide formyltransferase (AICAR transformylase) (COG0138; EC 2.1.2.3): ETSB_RS02145 (WP_044106001.1, 516 aa)
  (6R)-10-formyltetrahydrofolate + 5-amino-1-(5-phospho-beta-D-ribosyl)imidazole-4-carboxamide = 5-formamido-1-(5-phospho-D-ribosyl)imidazole-4-carboxamide + (6S)-5,6,7,8-tetrahydrofolate
- PurA, Adenylosuccinate synthase (COG0104; EC 6.3.4.4): ETSB_RS04605 (WP_044107615.1, 447 aa)
  IMP + L-aspartate + GTP = N(6)-(1,2-dicarboxyethyl)-AMP + GDP + phosphate + 2 H(+)
- GuaB, IMP dehydrogenase/GMP reductase (COG0516; EC 1.1.1.205): ETSB_RS08290 (WP_044107391.1, 388 aa)
  IMP + NAD(+) + H2O = XMP + NADH + H(+)
- GuaA1, GMP synthase, glutamine amidotransferase domain (COG0518; EC 6.3.5.2): ETSB_RS06255 (WP_269764000.1, 535 aa)
  XMP + L-glutamine + ATP + H2O = GMP + L-glutamate + AMP + diphosphate + 2 H(+)
- GuaA2, GMP synthase, PP-ATPase domain/subunit (COG0519; EC 6.3.5.2): ETSB_RS06255 (WP_269764000.1, 535 aa)
  XMP + L-glutamine + ATP + H2O = GMP + L-glutamate + AMP + diphosphate + 2 H(+)
Not found in this genome: PurT (COG0027), PurU (COG0788), PurP (COG1759), PurO (COG3363)
